# Aspartate Metabolism (PW393404)

Organism: Barnesiella intestinihominis YIT 11860
Category: Metabolic
Propagated by homology from PW000787

## Summary
Aspartate is synthesized from and broken down to oxaloacetate, a TCA cycle intermediate, via a reversible transamination reaction with glutamate. This reaction is catalyzed by the aminotransferase AspC or TyrB. Aspartate is a component of proteins and is involved in many biosyntheses pathways like NAD biosynthesis and beta-alanine metabolism. Aspartate can also be synthesized from fumaric acid through an aspartate ammonia lyase. Aspartate also participates in the synthesis of L-asparagine through two different methods, either through aspartate ammonia ligase or asparagine synthetase B. Aspartate is also a precursor of fumaric acid. Again it has two possible ways of synthesizing it. First set of reactions follows an adenylo succinate synthetase that yields adenylsuccinic acid and then adenylosuccinate lyase in turns leads to fumaric acid. The second way is through argininosuccinate synthase that yields argininosuccinic acid and then argininosuccinate lyase in turns leads to fumaric acid.

## Reactions among these elements
1. Adenosine triphosphate + Citrulline + L-Aspartic acid => Adenosine monophosphate + Pyrophosphate + Argininosuccinic acid; catalysed by Argininosuccinate synthase, argininosuccinate synthase
2. 2 Argininosuccinic acid => Fumaric acid + L-Arginine; catalysed by Argininosuccinate lyase, argininosuccinate lyase
3. Adenylsuccinic acid <=> Fumaric acid + Adenosine monophosphate; catalysed by Adenylosuccinate lyase, adenylosuccinate lyase
4. L-Aspartic acid + Water + Oxygen => Oxalacetic acid + Ammonia + Hydrogen peroxide; catalysed by L-aspartate oxidase
5. L-Aspartic acid => N-carbamoyl-L-aspartate; catalysed by aspartate carbamoyltransferase

## Proteins
L-aspartate oxidase; Argininosuccinate lyase; Adenylosuccinate synthetase; Argininosuccinate synthase; Aspartate carbamoyltransferase regulatory chain; Aspartate--ammonia ligase; Adenylosuccinate lyase

## Genes in the diagram
HMPREF9448_02484, HMPREF9448_02616, HMPREF9448_01992, purA, HMPREF9448_02263, pyrI, pyrB, HMPREF9448_01051, asnA, HMPREF9448_02352

## Compounds and other labels in the diagram
Adenosine monophosphate; Adenosine triphosphate; Adenylsuccinic acid; Ammonia; Argininosuccinic acid; Citrulline; Fumaric acid; Guanosine diphosphate; Guanosine triphosphate; Hydrogen peroxide; Inosinic acid; L-Arginine; L-Asparagine; L-Aspartic acid; L-Glutamic acid; L-Glutamine; N-carbamoyl-L-aspartate; NAD; Oxalacetic acid; Oxoglutaric acid; Oxygen; Phosphate; Pyrophosphate; Water